Organism: Chlamydomonas reinhardtii
Source: MapMan bin assignment (PLAZA 5.0)

Genes assigned to this bin (1):
- CHLRE_12g517400v5 (uncharacterized protein)

MapMan bin: Vesicle trafficking > post-Golgi trafficking > vesicle tethering > RAB5-RAB7-dependent pathway > small GTPase (RAB5)
Identifier: 22.3.4.5.1
Parent bin: Vesicle trafficking > post-Golgi trafficking > vesicle tethering > RAB5-RAB7-dependent pathway
